Pathway: Glutathione metabolism - Roseobacter litoralis
KEGG pathway rli00480
Organism: Roseobacter litoralis (Prokaryotes > Bacteria > Alphaproteobacteria > Roseobacter)
Projected from a reference pathway through KEGG orthologs, so not all of it need apply to this organism.
Class: Metabolism > Metabolism of other amino acids

Glutathione biosynthesis, glutamate => glutathione (module M00118, complete in this genome)
1. L-Glutamate => gamma-L-Glutamyl-L-cysteine. ATP + L-Glutamate + L-Cysteine <=> ADP + Orthophosphate + gamma-L-Glutamyl-L-cysteine (R00894, EC 6.3.2.2). Catalysed by glutamate---cysteine ligase: RLO149_c003940.
2. gamma-L-Glutamyl-L-cysteine => Glutathione. ATP + gamma-L-Glutamyl-L-cysteine + Glycine <=> ADP + Orthophosphate + Glutathione (R00497, EC 6.3.2.3). Catalysed by glutathione synthase: gshB (RLO149_c035870).

Further reactions
5-Oxoproline => L-Glutamate. ATP + 5-Oxoproline + 2 H2O <=> ADP + Orthophosphate + L-Glutamate (R00251, EC 3.5.2.9). Catalysed by 5-oxoprolinase (ATP-hydrolysing) subunit A: RLO149_c000380; 5-oxoprolinase (ATP-hydrolysing) subunit C: RLO149_c000370.
NADPH + Glutathione disulfide => NADP+ + Glutathione. 2 Glutathione + NADP+ <=> Glutathione disulfide + NADPH + H+ (R00115, EC 1.8.1.7). Catalysed by glutathione reductase (NADPH): gor1 (RLO149_c001260), gor2 (RLO149_c010160).
Glutathione => Glutathione disulfide. Hydrogen peroxide + 2 Glutathione <=> Glutathione disulfide + 2 H2O (R00274, EC 1.11.1.9). Catalysed by glutathione peroxidase: RLO149_c000620.
Glutathione => Cys-Gly + L-Glutamate. Glutathione + H2O <=> Cys-Gly + L-Glutamate (R00494, EC 3.4.19.13). Catalysed by gamma-glutamyltranspeptidase / glutathione hydrolase: ggt1 (RLO149_c013130), ggt2 (RLO149_c027940), RLO149_c039180.
Cys-Gly => Glycine + L-Cysteine. Cys-Gly + H2O <=> L-Cysteine + Glycine (R00899, EC 3.4.11.1, 3.4.11.2). Catalysed by leucyl aminopeptidase: pepA (RLO149_c023470), RLO149_c042720; aminopeptidase N: pepN (RLO149_c025440).
Glutathione + L-Amino acid => (5-L-Glutamyl)-L-amino acid + Cys-Gly. Glutathione + L-Amino acid <=> Cys-Gly + (5-L-Glutamyl)-L-amino acid (R01262, EC 2.3.2.2). Catalysed by gamma-glutamyltranspeptidase / glutathione hydrolase: ggt1, ggt2, RLO149_c039180.
RX + Glutathione => R-S-Glutathione. RX + Glutathione <=> Halide + R-S-Glutathione (R03522, EC 2.5.1.18). Catalysed by glutathione S-transferase: RLO149_c001290, RLO149_c004670, RLO149_c010140, RLO149_c025130, RLO149_c038440, RLO149_c043130, RLO149_c039420, RLO149_c039470, RLO149_c035850, RLO149_c006670.
R-S-Glutathione => R-S-Cysteinylglycine + L-Glutamate. R-S-Glutathione + H2O <=> R-S-Cysteinylglycine + L-Glutamate (R03916, EC 2.3.2.2). Catalysed by gamma-glutamyltranspeptidase / glutathione hydrolase: ggt1, ggt2, RLO149_c039180.
R-S-Cysteinylglycine => S-Substituted L-cysteine + Glycine. R-S-Cysteinylglycine + H2O <=> S-Substituted L-cysteine + Glycine (R04951, EC 3.4.11.1, 3.4.11.2). Catalysed by leucyl aminopeptidase: pepA, RLO149_c042720; aminopeptidase N: pepN.
Glutathione <=> Cys-Gly + 5-Oxoproline (R11861, EC 4.3.2.7). Catalysed by glutathione-specific gamma-glutamylcyclotransferase: chaC (RLO149_c027430).
Glutathione => Glutathione disulfide. 2 Glutathione + ROOH <=> Glutathione disulfide + H2O + ROH (R12578, EC 1.11.1.27). Catalysed by glutaredoxin/glutathione-dependent peroxiredoxin: RLO149_c001590.
NADP+ => NADPH. Isocitrate + NADP+ <=> 2-Oxoglutarate + CO2 + NADPH + H+ (R00267, EC 1.1.1.42). Catalysed by isocitrate dehydrogenase: icd1 (RLO149_c013370), icd2 (RLO149_c018470).
NADP+ => NADPH. beta-D-Glucose 6-phosphate + NADP+ <=> D-Glucono-1,5-lactone 6-phosphate + NADPH + H+ (R02736, EC 1.1.1.363, 1.1.1.49). Catalysed by glucose-6-phosphate 1-dehydrogenase: zwf (RLO149_c018300).

Compounds on the reference map, across all species
NADPH; NADP+; Acetyl-CoA; L-Glutamate; Glycine; Glutathione; Ascorbate; L-Ornithine; L-Cysteine; Glutathione disulfide; Putrescine; L-Amino acid; Spermidine; gamma-L-Glutamyl-L-cysteine; Spermine; RX; Cys-Gly; Cadaverine; 5-Oxoproline; Trypanothione; R-S-Glutathione; Trypanothione disulfide; Bis-gamma-glutamylcystine; (5-L-Glutamyl)-L-amino acid; Dehydroascorbate; S-Substituted L-cysteine; S-Substituted N-acetyl-L-cysteine; R-S-Cysteinylglycine; Glutathionylspermidine; Glutathionylspermine; Bis(glutathionyl)spermine; Bis(glutathionyl)spermine disulfide; Aminopropylcadaverine; Glutathionylaminopropylcadaverine; Homotrypanothione; Homotrypanothione disulfide; Tryparedoxin; Tryparedoxin disulfide

Modules complete in this genome
Glutathione biosynthesis, glutamate => glutathione (M00118)

Related pathways
Arginine biosynthesis; Alanine, aspartate and glutamate metabolism; Cysteine and methionine metabolism; Taurine and hypotaurine metabolism; Cyanoamino acid metabolism
